# Ribosome - Eikenella corrodens
KEGG pathway ecor03010
Organism: Eikenella corrodens (Prokaryotes > Bacteria > Betaproteobacteria > Eikenella)
Projected from a reference pathway through KEGG orthologs, so not all of it need apply to this organism.
Class: Genetic Information Processing > Translation

## Genes
  rpsA (SAMEA4412678_0565): 30S ribosomal protein S1 [K02945]
  rpsB (SAMEA4412678_2095): 30S ribosomal protein S2 [K02967]
  rpsC (SAMEA4412678_1207): 30S ribosomal protein S3 [K02982]
  rpsD (SAMEA4412678_1215): 30S ribosomal protein S4 [K02986]
  rpsE (SAMEA4412678_1212): 30S ribosomal protein S5 [K02988]
  rpsF (SAMEA4412678_0404): 30S ribosomal protein S6 [K02990]
  rpsG (SAMEA4412678_1124): 30S ribosomal protein S7 [K02992]
  rpsH (SAMEA4412678_1210): 30S ribosomal protein S8 [K02994]
  rpsI (SAMEA4412678_0522): 30S ribosomal protein S9 [K02996]
  rpsJ (SAMEA4412678_1127): 30S ribosomal protein S10 [K02946]
  rpsL (SAMEA4412678_1123): 30S ribosomal protein S12 [K02950]
  rpsP (SAMEA4412678_0603): 30S ribosomal protein S16 [K02959]
  rpsR (SAMEA4412678_0405): 30S ribosomal protein S18 [K02963]
  rpsT (SAMEA4412678_0323): 30S ribosomal protein S20 [K02968]
  rpsU (SAMEA4412678_1982): 30S ribosomal protein S21 [K02970]
  rplA (SAMEA4412678_1136): 50S ribosomal protein L1 [K02863]
  rplB (SAMEA4412678_1206): 50S ribosomal protein L2 [K02886]
  rplC (SAMEA4412678_1203): 50S ribosomal protein L3 [K02906]
  rplD (SAMEA4412678_1204): 50S ribosomal protein L4 [K02926]
  rplE (SAMEA4412678_1209): 50S ribosomal protein L5 [K02931]
  rplF (SAMEA4412678_1211): 50S ribosomal protein L6 [K02933]
  rplL (SAMEA4412678_1138): 50S ribosomal protein L7/L12 [K02935]
  rplI (SAMEA4412678_0406): 50S ribosomal protein L9 [K02939]
  rplJ (SAMEA4412678_1137): Vegetative protein 300 [K02864]
  rplM (SAMEA4412678_0521): 50S ribosomal protein L13 [K02871]
  rplQ (SAMEA4412678_1217): 50S ribosomal protein L17 [K02879]
  rplS (SAMEA4412678_0606): 50S ribosomal protein L19 [K02884]
  rplT (SAMEA4412678_1300): 50S ribosomal protein L20 [K02887]
  rplU (SAMEA4412678_0664): 50S ribosomal protein L21 [K02888]
  rplW (SAMEA4412678_1205): 50S ribosomal protein L23 [K02892]
  rplY (SAMEA4412678_1079): General stress protein CTC [K02897]
  rpmA (SAMEA4412678_0665): 50S ribosomal protein L27 [K02899]
  rpmB (SAMEA4412678_0391): 50S ribosomal protein L28 [K02902]
  rpmC (SAMEA4412678_1208): 50S ribosomal protein L29 [K02904]
  rpmE2 (SAMEA4412678_2104): 50S ribosomal protein L31 type B [K02909]
  rpmE (SAMEA4412678_0087): 50S ribosomal protein L31 [K02909]
  rpmF (SAMEA4412678_1505): 50S ribosomal protein L32 [K02911]
  rpmG (SAMEA4412678_0392): 50S ribosomal protein L33 [K02913]
  rpmH (SAMEA4412678_1088): 50S ribosomal protein L34 [K02914]
  rpmI (SAMEA4412678_1299): Ribosomal protein A [K02916]
  rpmJ2 (SAMEA4412678_2105): 50S ribosomal protein L36 2 [K02919]
  SAMEA4412678_0533: 5S ribosomal RNA [K01985]
